Organism: Mycolicibacterium pulveris. Proteins placed by automatic annotation (unreviewed entries).

Sub-pathway: 7,8-dihydroneopterin triphosphate from GTP
Step 1 of 1: GTP cyclohydrolase I (EC 3.5.4.16). Genes: folE (MPUL_27840, A0A7I7UN93)
  GTP + H2O = 7,8-dihydroneopterin 3'-triphosphate + formate + H(+) [RHEA:17473]

Pathway: 7,8-dihydroneopterin triphosphate biosynthesis (cofactor biosynthesis) in Mycolicibacterium pulveris.
